# EPHA8
Organism: Ovis aries

Receptors in cell-cell communication lists:
EFNA1: listed by ConnectomeDB2025; inferred from the human pair; PMID 22568954
EFNA2: listed by ConnectomeDB2025; inferred from the human pair; PMID 22568954
EFNA3: listed by ConnectomeDB2025; inferred from the human pair; PMID 22568954
EFNA5: listed by ConnectomeDB2025; inferred from the human pair; PMID 22568954
ENSOARG00020007956: listed by ConnectomeDB2025; inferred from the human pair; PMID 22568954